Taurine biosynthesis in Chloroceryle aenea

Class: Organosulfur biosynthesis. Proteins placed by automatic annotation (unreviewed entries).

Sub-pathway: hypotaurine from L-cysteine
Step 1 of 2: cysteine dioxygenase (EC 1.13.11.20). Genes: Cdo1 (CHLAEN_R10325, A0A7K9U9X1)
  L-cysteine + O2 = 3-sulfino-L-alanine + H(+) [RHEA:20441]
